Fatty acid beta-oxidation in Flavobacterium johnsoniae UW101

Class: Lipid metabolism. Proteins placed by automatic annotation (unreviewed entries).

Member: 3-hydroxyacyl-CoA dehydrogenase (EC 1.1.1.35). Genes: Fjoh_4753 (A5FAL7)
  a (3S)-3-hydroxyacyl-CoA + NAD(+) = a 3-oxoacyl-CoA + NADH + H(+) [RHEA:22432]
